A KEGG organism pathway
Organism: Phytophthora sojae (Eukaryotes > Protists > Stramenopiles > Oomycetes)
Derived from the reference map by orthology, which does not show that the pathway is active here.

Interactions and regulation (reference wiring, genes placed by orthology):
* Key: -> activation, -| inhibition, => induced expression, =| repressed expression, --- binding, -+- dissociation, ..> indirect effect, -/- lost interaction, ... state change.
* PHYSODRAFT_286420 [ARPC5] group (PHYSODRAFT_286420 [ARPC5], PHYSODRAFT_287168 [ARPC4], PHYSODRAFT_557931 [ARPC3], PHYSODRAFT_539317 [ARPC1A_B], PHYSODRAFT_341437 [ACTR3], PHYSODRAFT_564907 [ACTR2], PHYSODRAFT_354368 [ARPC2]) -> PHYSODRAFT_354739 [ACTB_G1]/PHYSODRAFT_532724 [ACTB_G1]
* PHYSODRAFT_286362 [PIK3CA_B_D] -> PHYSODRAFT_294043 [PDPK1]/PHYSODRAFT_343516 [PDPK1]/PHYSODRAFT_475597 [PDPK1] (indirect effect)

Genes:
* PHYSODRAFT_286362: phosphatidylinositol 3 and 4-kinase-like protein [K00922; EC 2.7.1.153]
* PHYSODRAFT_312415: hypothetical protein [K04371; EC 2.7.11.24]
* PHYSODRAFT_559950: hypothetical protein [K04371; EC 2.7.11.24]
* PHYSODRAFT_560589: hypothetical protein [K04371; EC 2.7.11.24]
* PHYSODRAFT_354739: hypothetical protein [K05692]
* PHYSODRAFT_532724: hypothetical protein [K05692]
* PHYSODRAFT_286420: neutral zinc metallopeptidase [K05754]
* PHYSODRAFT_287168: hypothetical protein [K05755]
* PHYSODRAFT_557931: hypothetical protein [K05756]
* PHYSODRAFT_539317: hypothetical protein [K05757]
* PHYSODRAFT_354368: hypothetical protein [K05758]
* PHYSODRAFT_294043: hypothetical protein [K06276; EC 2.7.11.1]
* PHYSODRAFT_343516: hypothetical protein [K06276; EC 2.7.11.1]
* PHYSODRAFT_475597: hypothetical protein [K06276; EC 2.7.11.1]
* PHYSODRAFT_288898: hypothetical protein [K07374]
* PHYSODRAFT_288901: hypothetical protein [K07374]
* PHYSODRAFT_338144: hypothetical protein [K07374]
* PHYSODRAFT_340566: hypothetical protein [K07374]
* PHYSODRAFT_356026: hypothetical protein [K07374]
* PHYSODRAFT_528260: hypothetical protein [K07374]
* PHYSODRAFT_565438: hypothetical protein [K07374]
* PHYSODRAFT_507388: hypothetical protein [K07375]
* PHYSODRAFT_289115: hypothetical protein [K10418]
* PHYSODRAFT_483342: hypothetical protein [K10418]
* PHYSODRAFT_518683: hypothetical protein [K10418]
* PHYSODRAFT_566404: hypothetical protein [K10418]
* PHYSODRAFT_564907: hypothetical protein [K17260]
* PHYSODRAFT_341437: hypothetical protein [K18584]

The pathway described above: IgSF CAM signaling - Phytophthora sojae
KEGG pathway psoj04517
